Organism: Brassica oleracea
Source: MapMan bin assignment (PLAZA 5.0)

Genes assigned to this bin (1):
- BolC9t60075H

MapMan bin: Carbohydrate metabolism > starch metabolism > granule initiation > initiation factor (PTST3)
Identifier: 3.2.1.2
Parent bin: Carbohydrate metabolism > starch metabolism > granule initiation
